Purine metabolism - Acinetobacter suaedae
KEGG pathway asue00230
Organism: Acinetobacter suaedae (Prokaryotes > Bacteria > other Gammaproteobacteria > Acinetobacter)
Derived from the reference map by orthology, which does not show that the pathway is active here.
Only part of this genome's gene assignments is listed here.
Class: Metabolism > Nucleotide metabolism

De novo purine biosynthesis, PRPP + glutamine => IMP (module M00048, complete in this genome):
(1) 5-Phospho-alpha-D-ribose 1-diphosphate + L-Glutamine => 5-Phosphoribosylamine. 5-Phosphoribosylamine + Diphosphate + L-Glutamate <=> L-Glutamine + 5-Phospho-alpha-D-ribose 1-diphosphate + H2O (R01072, EC 2.4.2.14). Catalysed by amidophosphoribosyltransferase: purF (F2A31_06770).
(2) 5-Phosphoribosylamine => 5'-Phosphoribosylglycinamide. ATP + 5-Phosphoribosylamine + Glycine <=> ADP + Orthophosphate + 5'-Phosphoribosylglycinamide (R04144, EC 6.3.4.13). Catalysed by phosphoribosylamine---glycine ligase: purD (F2A31_09820).
(3) 5'-Phosphoribosylglycinamide => 5'-Phosphoribosyl-N-formylglycinamide. Formate + ATP + 5'-Phosphoribosylglycinamide <=> ADP + Orthophosphate + 5'-Phosphoribosyl-N-formylglycinamide (R06974, EC 6.3.1.21). Catalysed by phosphoribosylglycinamide formyltransferase 2: purT (F2A31_06890).
(4) 5'-Phosphoribosyl-N-formylglycinamide => 2-(Formamido)-N1-(5'-phosphoribosyl)acetamidine. ATP + 5'-Phosphoribosyl-N-formylglycinamide + L-Glutamine + H2O <=> ADP + Orthophosphate + 2-(Formamido)-N1-(5'-phosphoribosyl)acetamidine + L-Glutamate (R04463, EC 6.3.5.3). Catalysed by phosphoribosylformylglycinamidine synthase: purL (F2A31_04810).
(5) 2-(Formamido)-N1-(5'-phosphoribosyl)acetamidine => Aminoimidazole ribotide. ATP + 2-(Formamido)-N1-(5'-phosphoribosyl)acetamidine <=> ADP + Orthophosphate + Aminoimidazole ribotide (R04208, EC 6.3.3.1). Catalysed by phosphoribosylformylglycinamidine cyclo-ligase: purM (F2A31_04700).
(6) Aminoimidazole ribotide => 5-Carboxyamino-1-(5-phospho-D-ribosyl)imidazole. Reaction R07404.
(7) 5-Carboxyamino-1-(5-phospho-D-ribosyl)imidazole <=> 1-(5-Phospho-D-ribosyl)-5-amino-4-imidazolecarboxylate (R07405, EC 5.4.99.18). Catalysed by 5-(carboxyamino)imidazole ribonucleotide mutase: purE (F2A31_15650).
(8) 1-(5-Phospho-D-ribosyl)-5-amino-4-imidazolecarboxylate <=> 1-(5'-Phosphoribosyl)-5-amino-4-(N-succinocarboxamide)-imidazole. ATP + 1-(5-Phospho-D-ribosyl)-5-amino-4-imidazolecarboxylate + L-Aspartate <=> ADP + Orthophosphate + 1-(5'-Phosphoribosyl)-5-amino-4-(N-succinocarboxamide)-imidazole (R04591, EC 6.3.2.6). Catalysed by phosphoribosylaminoimidazole-succinocarboxamide synthase: purC (F2A31_00300).
(9) 1-(5'-Phosphoribosyl)-5-amino-4-(N-succinocarboxamide)-imidazole <=> 1-(5'-Phosphoribosyl)-5-amino-4-imidazolecarboxamide. 1-(5'-Phosphoribosyl)-5-amino-4-(N-succinocarboxamide)-imidazole <=> Fumarate + 1-(5'-Phosphoribosyl)-5-amino-4-imidazolecarboxamide (R04559, EC 4.3.2.2). Catalysed by adenylosuccinate lyase: purB (F2A31_05645).
(10) 1-(5'-Phosphoribosyl)-5-amino-4-imidazolecarboxamide => 1-(5'-Phosphoribosyl)-5-formamido-4-imidazolecarboxamide. 10-Formyltetrahydrofolate + 1-(5'-Phosphoribosyl)-5-amino-4-imidazolecarboxamide <=> Tetrahydrofolate + 1-(5'-Phosphoribosyl)-5-formamido-4-imidazolecarboxamide (R04560, EC 2.1.2.3). Catalysed by phosphoribosylaminoimidazolecarboxamide formyltransferase / IMP cyclohydrolase: purH (F2A31_09815).
(11) 1-(5'-Phosphoribosyl)-5-formamido-4-imidazolecarboxamide <=> IMP. IMP + H2O <=> 1-(5'-Phosphoribosyl)-5-formamido-4-imidazolecarboxamide (R01127, EC 3.5.4.10). Catalysed by phosphoribosylaminoimidazolecarboxamide formyltransferase / IMP cyclohydrolase: purH.

Purine degradation, xanthine => urea (module M00546, partly present):
(1) Xanthine => Urate. Reaction R02103 or R02107.
(2) Urate => 5-Hydroxyisourate. Urate + NADH + H+ + Oxygen <=> 5-Hydroxyisourate + NAD+ + H2O (R09514, EC 1.14.13.113). Catalysed by FAD-dependent urate hydroxylase: hpxO (F2A31_06125).
(3) 5-Hydroxyisourate => 5-Hydroxy-2-oxo-4-ureido-2,5-dihydro-1H-imidazole-5-carboxylate. 5-Hydroxyisourate + H2O <=> 5-Hydroxy-2-oxo-4-ureido-2,5-dihydro-1H-imidazole-5-carboxylate (R06601, EC 3.5.2.17). Catalysed by 5-hydroxyisourate hydrolase: uraH (F2A31_06110), uraH (F2A31_10595).
(4) 5-Hydroxy-2-oxo-4-ureido-2,5-dihydro-1H-imidazole-5-carboxylate => (S)-Allantoin. Reaction R06604.
(5) (S)-Allantoin <=> Allantoate. (S)-Allantoin + H2O <=> Allantoate (R02425, EC 3.5.2.5). Catalysed by allantoinase: puuE (F2A31_06170).
(6) Allantoate <=> Urea. Allantoate + H2O <=> (S)-Ureidoglycolate + Urea (R02422, EC 3.5.3.4). Catalysed by allantoicase: alc (F2A31_06135).

Adenine ribonucleotide degradation, AMP => Urate (module M00958, partly present):
(1) AMP => IMP. Reaction R00181.
(2) IMP => Inosine. IMP + H2O <=> Inosine + Orthophosphate (R01126, EC 3.1.3.5). Catalysed by 5'/3'-nucleotidase: surE (F2A31_05695).
(3) From the substrate of step 1: AMP => Adenosine. AMP + H2O <=> Adenosine + Orthophosphate (R00183, EC 3.1.3.5). Catalysed by 5'/3'-nucleotidase: surE.
(4) Adenosine => Inosine. Adenosine + H2O <=> Inosine + Ammonia (R01560, EC 3.5.4.4). Catalysed by purine-nucleoside/S-methyl-5'-thioadenosine phosphorylase / adenosine deaminase: pgeF (F2A31_11515).
(5) Inosine <=> Hypoxanthine. Inosine + Orthophosphate <=> Hypoxanthine + alpha-D-Ribose 1-phosphate (R01863, EC 2.4.2.1). Catalysed by purine-nucleoside/S-methyl-5'-thioadenosine phosphorylase / adenosine deaminase: pgeF.
(6) Hypoxanthine => Xanthine. Reaction R01768 or R01769.
(7) Xanthine => Urate. Reaction R02103 or R02107.

Guanine ribonucleotide degradation, GMP => Urate (module M00959, partly present):
(1) GMP => Guanosine. GMP + H2O <=> Guanosine + Orthophosphate (R01227, EC 3.1.3.5). Catalysed by 5'/3'-nucleotidase: surE.
(2) Guanosine <=> Guanine. Guanosine + Orthophosphate <=> Guanine + alpha-D-Ribose 1-phosphate (R02147, EC 2.4.2.1). Catalysed by purine-nucleoside/S-methyl-5'-thioadenosine phosphorylase / adenosine deaminase: pgeF.
(3) Guanine => Xanthine. Guanine + H2O <=> Xanthine + Ammonia (R01676, EC 3.5.4.3). Catalysed by guanine deaminase: guaD (F2A31_15710).
(4) Xanthine => Urate. Reaction R02103 or R02107.

Further reactions:
  N6-(1,2-Dicarboxyethyl)-AMP => AMP. N6-(1,2-Dicarboxyethyl)-AMP <=> Fumarate + AMP (R01083, EC 4.3.2.2). Catalysed by adenylosuccinate lyase: purB.
  IMP => Xanthosine 5'-phosphate. IMP + NAD+ + H2O <=> Xanthosine 5'-phosphate + NADH + H+ (R01130, EC 1.1.1.205). Catalysed by IMP dehydrogenase: guaB (F2A31_00740).
  D-Ribose 5-phosphate => 5-Phospho-alpha-D-ribose 1-diphosphate. ATP + D-Ribose 5-phosphate <=> AMP + 5-Phospho-alpha-D-ribose 1-diphosphate (R01049, EC 2.7.6.1). Catalysed by ribose-phosphate pyrophosphokinase: F2A31_11575.
  Hypoxanthine => IMP. IMP + Diphosphate <=> Hypoxanthine + 5-Phospho-alpha-D-ribose 1-diphosphate (R01132, EC 2.4.2.8). Catalysed by hypoxanthine phosphoribosyltransferase: hpt (F2A31_15715).
  dAMP <=> Deoxyadenosine. dAMP + H2O <=> Deoxyadenosine + Orthophosphate (R02088, EC 3.1.3.5). Catalysed by 5'/3'-nucleotidase: surE.
  Adenosine <=> Adenine. Adenosine + Orthophosphate <=> Adenine + alpha-D-Ribose 1-phosphate (R01561, EC 2.4.2.1). Catalysed by purine-nucleoside/S-methyl-5'-thioadenosine phosphorylase / adenosine deaminase: pgeF.
  Xanthine => Xanthosine 5'-phosphate. Xanthosine 5'-phosphate + Diphosphate <=> Xanthine + 5-Phospho-alpha-D-ribose 1-diphosphate (R02142, EC 2.4.2.8). Catalysed by hypoxanthine phosphoribosyltransferase: hpt.
  Xanthosine 5'-phosphate => Xanthosine. Xanthosine 5'-phosphate + H2O <=> Xanthosine + Orthophosphate (R02719, EC 3.1.3.5). Catalysed by 5'/3'-nucleotidase: surE.
  P1,P4-Bis(5'-adenosyl)tetraphosphate => ADP. P1,P4-Bis(5'-adenosyl)tetraphosphate + H2O <=> 2 ADP (R00125, EC 3.6.1.41). Catalysed by bis(5'-nucleosyl)-tetraphosphatase (symmetrical): F2A31_02625.
  ATP => AMP. ATP + H2O <=> AMP + Diphosphate (R00087, EC 3.6.1.9). Catalysed by nucleoside triphosphate diphosphatase: mazG (F2A31_12710).
  3',5'-Cyclic AMP => AMP. 3',5'-Cyclic AMP + H2O <=> AMP (R00191, EC 3.1.4.53). Catalysed by 3',5'-cyclic-AMP phosphodiesterase: cpdA (F2A31_14380).
  Guanine => GMP. GMP + Diphosphate <=> Guanine + 5-Phospho-alpha-D-ribose 1-diphosphate (R01229, EC 2.4.2.8). Catalysed by hypoxanthine phosphoribosyltransferase: hpt.
  dGTP => dGMP. dGTP + H2O <=> dGMP + Diphosphate (R01855, EC 3.6.1.-). Catalysed by XTP/dITP diphosphohydrolase: rdgB (F2A31_02275).
  dGMP <=> Deoxyguanosine. dGMP + H2O <=> Deoxyguanosine + Orthophosphate (R01968, EC 3.1.3.5). Catalysed by 5'/3'-nucleotidase: surE.
  N6-Succino-2-amino-2'-deoxyadenylate => dZMP. N6-Succino-2-amino-2'-deoxyadenylate <=> dZMP + Fumarate (R12851, EC 4.3.2.2). Catalysed by adenylosuccinate lyase: purB.
  GTP => GMP. GTP + H2O <=> GMP + Diphosphate (R00426, EC 3.6.1.9). Catalysed by nucleoside triphosphate diphosphatase: mazG.
  Guanosine 3'-diphosphate 5'-triphosphate <=> Guanosine 3',5'-bis(diphosphate). Guanosine 3'-diphosphate 5'-triphosphate + H2O <=> Guanosine 3',5'-bis(diphosphate) + Orthophosphate (R03409, EC 3.6.1.11, 3.6.1.40). Catalysed by exopolyphosphatase / guanosine-5'-triphosphate,3'-diphosphate pyrophosphatase: ppx (F2A31_12570).
  ITP => IMP. ITP + H2O <=> IMP + Diphosphate (R00720, EC 3.6.1.66). Catalysed by XTP/dITP diphosphohydrolase: rdgB; nucleoside triphosphate diphosphatase: mazG.
  XTP => Xanthosine 5'-phosphate. XTP + H2O <=> Xanthosine 5'-phosphate + Diphosphate (R02720, EC 3.6.1.66). Catalysed by XTP/dITP diphosphohydrolase: rdgB.
  dITP => 2'-Deoxyinosine 5'-phosphate. dITP + H2O <=> 2'-Deoxyinosine 5'-phosphate + Diphosphate (R03531, EC 3.6.1.66). Catalysed by XTP/dITP diphosphohydrolase: rdgB.
  3'-AMP => Adenosine. 3'-AMP + H2O <=> Adenosine + Orthophosphate (R01562, EC 3.1.3.6). Catalysed by 5'/3'-nucleotidase: surE.
  Guanosine 3'-phosphate => Guanosine. Guanosine 3'-phosphate + H2O <=> Guanosine + Orthophosphate (R02148, EC 3.1.3.6). Catalysed by 5'/3'-nucleotidase: surE.
  Sulfate => Adenylyl sulfate. ATP + Sulfate <=> Diphosphate + Adenylyl sulfate (R00529, EC 2.7.7.4). Catalysed by sulfate adenylyltransferase subunit 1: cysN (F2A31_05180); sulfate adenylyltransferase subunit 2: cysD (F2A31_05175).

Modules complete in this genome:
  De novo purine biosynthesis, PRPP + glutamine => IMP (M00048)
  Adenine ribonucleotide biosynthesis, IMP => ADP,ATP (M00049)
  PRPP biosynthesis, ribose-5P => PRPP (M00005)
